Organism: Amycolatopsis umgeniensis. Proteins placed by automatic annotation (unreviewed entries).

Member: coproporphyrinogen III oxidase (coproporphyrin-forming) (EC 1.3.3.15). Genes: HDA45_007042 (A0A841BDR3)
  coproporphyrinogen III + 3 O2 = coproporphyrin III + 3 H2O2 [RHEA:43436]
Member: coproporphyrin ferrochelatase (EC 4.99.1.9). Genes: cpfC (HDA45_008094, A0A841BF79)
  Fe-coproporphyrin III + 2 H(+) = coproporphyrin III + Fe(2+) [RHEA:49572]

Pathway: protoheme biosynthesis (porphyrin-containing compound metabolism) in Amycolatopsis umgeniensis.
